# Nicotine addiction - Zalophus californianus (California sea lion)
KEGG pathway zca05033
Organism: Zalophus californianus (California sea lion) (Eukaryotes > Animals > Mammals > Carnivora)
Derived from the reference map by orthology, which does not show that the pathway is active here.
Class: Human Diseases > Substance dependence

[Interactions and regulation (reference wiring, genes placed by orthology)]
* Acetylcholine activates CHRNA6.
* Nicotine binds CHRNA6.
* 4-Aminobutanoate activates GABRA5 group (GABRA5, GABRA2, GABRA4, GABRA6, GABRA1, GABRA3, GABRB3, GABRB1, GABRB2, GABRG3, GABRG1, GABRG2, GABRD, GABRE, GABRQ, GABRP, GABRR3, GABRR1, 113927286 [GABRR]).
* Acetylcholine activates CHRNA4/CHRNB2.
* Nicotine binds CHRNA4/CHRNB2.
* Acetylcholine activates CHRNA7.
* Nicotine activates CHRNA7.
* L-Glutamate activates GRIN1 group (GRIN1, GRIN2A, GRIN2B, GRIN2C, GRIN2D, GRIN3A, GRIN3B) and GRIA1 group (GRIA1, GRIA2, GRIA3, GRIA4).

[Genes]
* CACNA1A (113918149): voltage-dependent P/Q-type calcium channel subunit alpha-1A isoform X1 [K04344]
* CHRNA4 (113936900): nicotinic acetylcholine receptor alpha-4 [K04806]
* CHRNA6 (113924080): nicotinic acetylcholine receptor alpha-6 [K04808]
* CHRNA7 (113910465): LOW QUALITY PROTEIN: neuronal acetylcholine receptor subunit alpha-7 [K04809]
* CHRNB2 (113933718): nicotinic acetylcholine receptor beta-2 [K04813]
* CACNA1B (113934203): voltage-dependent N-type calcium channel subunit alpha-1B isoform X1 [K04849]
* GABRA5 (113909624): gamma-aminobutyric acid receptor subunit alpha-5 isoform X1 [K05175]
* GABRA2 (113925052): gamma-aminobutyric acid receptor subunit alpha-2 isoform X1 [K05175]
* GABRA4 (113925760): gamma-aminobutyric acid receptor subunit alpha-4 isoform X1 [K05175]
* GABRA6 (113928419): gamma-aminobutyric acid receptor subunit alpha-6 isoform X1 [K05175]
* GABRA1 (113929746): gamma-aminobutyric acid receptor subunit alpha-1 isoform X1 [K05175]
* GABRA3 (113930173): gamma-aminobutyric acid receptor subunit alpha-3 isoform X1 [K05175]
* GABRB3 (113910232): gamma-aminobutyric acid receptor subunit beta-3 isoform X1 [K05181]
* GABRB1 (113924868): gamma-aminobutyric acid receptor subunit beta-1 [K05181]
* GABRB2 (113929586): gamma-aminobutyric acid receptor subunit beta-2 isoform X1 [K05181]
* GABRD (113935440): gamma-aminobutyric acid receptor subunit delta isoform X1 [K05184]
* GABRE (113931538): gamma-aminobutyric acid receptor subunit epsilon [K05185]
* GABRG3 (113910130): gamma-aminobutyric acid receptor subunit gamma-3 isoform X1 [K05186]
* GABRG1 (113925907): gamma-aminobutyric acid receptor subunit gamma-1 isoform X1 [K05186]
* GABRG2 (113929850): gamma-aminobutyric acid receptor subunit gamma-2 isoform X1 [K05186]
* GABRP (113928667): gamma-aminobutyric acid receptor subunit pi [K05189]
* GABRR3 (113918282): gamma-aminobutyric acid receptor subunit rho-3 [K05190]
* 113927286: gamma-aminobutyric acid receptor subunit rho-2 [K05190]
* GABRR1 (113927287): gamma-aminobutyric acid receptor subunit rho-1 [K05190]
* GABRQ (113931124): gamma-aminobutyric acid receptor subunit theta [K05192]
* GRIA1 (113928498): glutamate receptor 1 isoform X1 [K05197]
* GRIA2 (113924448): glutamate receptor 2 isoform X1 [K05198]
* GRIA3 (113930625): glutamate receptor 3 isoform X1 [K05199]
* GRIA4 (113914102): glutamate receptor 4 isoform X1 [K05200]
* GRIN1 (113934578): glutamate receptor ionotropic, NMDA 1 isoform X1 [K05208]
* GRIN2A (113933111): glutamate receptor ionotropic, NMDA 2A [K05209]
* GRIN2B (113921994): glutamate receptor ionotropic, NMDA 2B [K05210]
* GRIN2C (113939696): glutamate receptor ionotropic, NMDA 2C [K05211]
* GRIN2D (113936426): glutamate receptor ionotropic, NMDA 2D [K05212]
* GRIN3A (113934907): glutamate receptor ionotropic, NMDA 3A isoform X1 [K05213]
* GRIN3B (113917422): LOW QUALITY PROTEIN: glutamate receptor ionotropic, NMDA 3B [K05214]
* SLC17A6 (113913521): vesicular glutamate transporter 2 [K12302]
* SLC17A8 (113923066): vesicular glutamate transporter 3 isoform X1 [K12302]
* SLC17A7 (113936073): vesicular glutamate transporter 1 [K12302]
* SLC32A1 (113937006): vesicular inhibitory amino acid transporter [K15015]
